L-serine biosynthesis in Agrobacterium deltaense NCPPB 1641

Class: Amino-acid biosynthesis. Proteins placed by automatic annotation (unreviewed entries).

Sub-pathway: L-serine from 3-phospho-D-glycerate
Step 2 of 3: phosphoserine transaminase (EC 2.6.1.52). Genes: serC (AGR7A_Lc120528, A0A1S7TXS6)
  O-phospho-L-serine + 2-oxoglutarate = 3-phosphooxypyruvate + L-glutamate [RHEA:14329]
  4-(phosphooxy)-L-threonine + 2-oxoglutarate = (R)-3-hydroxy-2-oxo-4-phosphooxybutanoate + L-glutamate [RHEA:16573]
Step 3 of 3: phosphoserine phosphatase (EC 3.1.3.3). Genes: serB (AGR7A_Cc120220, A0A1S7TKC0)
  O-phospho-D-serine + H2O = D-serine + phosphate [RHEA:24873]
  O-phospho-L-serine + H2O = L-serine + phosphate [RHEA:21208]
